Malonyl-CoA biosynthesis in Amycolatopsis suaedae

Class: Lipid metabolism. Proteins placed by automatic annotation (unreviewed entries).

Sub-pathway: malonyl-CoA from acetyl-CoA
Step 1 of 1: acetyl-CoA carboxytransferase (EC 2.1.3.15). Genes: EWH70_08645 (A0A4Q7J8M4)
  N(6)-carboxybiotinyl-L-lysyl-[protein] + acetyl-CoA = N(6)-biotinyl-L-lysyl-[protein] + malonyl-CoA [RHEA:54728]
